Proteasomal Pup-dependent pathway in Cellulomonas xylanilytica

Class: Protein degradation. Proteins placed by automatic annotation (unreviewed entries).

Other members. Genes: pup (CXY01_16720, A0A510V2N3), pafA (CXY01_16690, A0A510V2Q6), prcB (CXY01_16710, A0A510V5D9), prcA (CXY01_16700, A0A510V794)
